L-valine biosynthesis in Faecalibacterium duncaniae

Class: Amino-acid biosynthesis. Proteins placed by automatic annotation (unreviewed entries).

Sub-pathway: L-valine from pyruvate
Step 1 of 4: acetolactate synthase (EC 2.2.1.6). Genes: ilvN (FAEPRAA2165_00373, C7H278), ilvB (FAEPRAA2165_00374, C7H279)
  2 pyruvate + H(+) = (2S)-2-acetolactate + CO2 [RHEA:25249]
Step 2 of 4: ketol-acid reductoisomerase (NADP(+)) (EC 1.1.1.86); ketol-acid reductoisomerase [NAD(P)(+)] (EC 1.1.1.383). Genes: ilvC (FAEPRAA2165_00372, C7H277)
  (2R)-2,3-dihydroxy-3-methylbutanoate + NADP(+) = (2S)-2-acetolactate + NADPH + H(+) [RHEA:22068]
  (2R,3R)-2,3-dihydroxy-3-methylpentanoate + NADP(+) = (S)-2-ethyl-2-hydroxy-3-oxobutanoate + NADPH + H(+) [RHEA:13493]
Step 3 of 4: dihydroxy-acid dehydratase (EC 4.2.1.9). Genes: ilvD (FAEPRAA2165_00371, C7H276)
  (2R)-2,3-dihydroxy-3-methylbutanoate = 3-methyl-2-oxobutanoate + H2O [RHEA:24809]
  (2R,3R)-2,3-dihydroxy-3-methylpentanoate = (S)-3-methyl-2-oxopentanoate + H2O [RHEA:27694]
Step 4 of 4: branched-chain-amino-acid transaminase (EC 2.6.1.42). Genes: ilvE (FAEPRAA2165_00183, C7H1P4)
  L-valine + 2-oxoglutarate = 3-methyl-2-oxobutanoate + L-glutamate [RHEA:24813]
  L-leucine + 2-oxoglutarate = 4-methyl-2-oxopentanoate + L-glutamate [RHEA:18321]
  L-isoleucine + 2-oxoglutarate = (S)-3-methyl-2-oxopentanoate + L-glutamate [RHEA:24801]
